Regulon: LOC106331451 targets (part 3 of 4)
Species: Brassica oleracea
Database: PlantRegMap

Genes with the motif in their promoter, continued:
LOC106317523, LOC106317526, LOC106317533, LOC106317539, LOC106317543, LOC106317544, LOC106317545, LOC106317546, LOC106317577, LOC106317586, LOC106317598, LOC106317618, LOC106317619, LOC106317620, LOC106317623, LOC106317643, LOC106317651, LOC106317653, LOC106317658, LOC106317668, LOC106317672, LOC106317675, LOC106317677, LOC106317686, LOC106317690,
LOC106317694, LOC106317701, LOC106317702, LOC106317707, LOC106317711, LOC106317722, LOC106317723, LOC106317725, LOC106317729, LOC106317734, LOC106317736, LOC106317741, LOC106317748, LOC106317750, LOC106317763, LOC106317766, LOC106317774, LOC106317776, LOC106317792, LOC106317818, LOC106317833, LOC106317835, LOC106317842, LOC106317843, LOC106317848,
LOC106317851, LOC106317856, LOC106317857, LOC106317861, LOC106317863, LOC106317871, LOC106317872, LOC106317874, LOC106317885, LOC106317890, LOC106317896, LOC106317912, LOC106317916, LOC106317917, LOC106317918, LOC106317929, LOC106317939, LOC106317941, LOC106317942, LOC106317944, LOC106317949, LOC106317956, LOC106317958, LOC106317959, LOC106317970,
LOC106317974, LOC106317984, LOC106317989, LOC106317991, LOC106317997, LOC106318000, LOC106318025, LOC106318027, LOC106318029, LOC106318033, LOC106318035, LOC106318047, LOC106318049, LOC106318052, LOC106318061, LOC106318064, LOC106318070, LOC106318072, LOC106318075, LOC106318083, LOC106318085, LOC106318087, LOC106318088, LOC106318090, LOC106318091,
LOC106318095, LOC106318104, LOC106318105, LOC106318112, LOC106318121, LOC106318122, LOC106318128, LOC106318143, LOC106318155, LOC106318164, LOC106318169, LOC106318171, LOC106318176, LOC106318178, LOC106318197, LOC106318199, LOC106318211, LOC106318214, LOC106318218, LOC106318219, LOC106318222, LOC106318223, LOC106318224, LOC106318227, LOC106318235,
LOC106318236, LOC106318237, LOC106318252, LOC106318260, LOC106318268, LOC106318269, LOC106318273, LOC106318280, LOC106318288, LOC106318297, LOC106318299, LOC106318300, LOC106318302, LOC106318304, LOC106318307, LOC106318320, LOC106318326, LOC106318328, LOC106318344, LOC106318347, LOC106318348, LOC106318353, LOC106318356, LOC106318358, LOC106318359,
LOC106318361, LOC106318364, LOC106318370, LOC106318373, LOC106318384, LOC106318399, LOC106318404, LOC106318406, LOC106318409, LOC106318412, LOC106318416, LOC106318423, LOC106318432, LOC106318434, LOC106318439, LOC106318441, LOC106318445, LOC106318447, LOC106318448, LOC106318456, LOC106318462, LOC106318471, LOC106318476, LOC106318494, LOC106318497,
LOC106318503, LOC106318511, LOC106318513, LOC106318519, LOC106318522, LOC106318534, LOC106318539, LOC106318552, LOC106318568, LOC106318571, LOC106318578, LOC106318581, LOC106318582, LOC106318589, LOC106318593, LOC106318605, LOC106318613, LOC106318618, LOC106318626, LOC106318629, LOC106318630, LOC106318631, LOC106318632, LOC106318635, LOC106318638,
LOC106318644, LOC106318657, LOC106318669, LOC106318677, LOC106318679, LOC106318681, LOC106318684, LOC106318688, LOC106318698, LOC106318712, LOC106318713, LOC106318722, LOC106318733, LOC106318740, LOC106318767, LOC106318772, LOC106318775, LOC106318783, LOC106318789, LOC106318799, LOC106318801, LOC106318822, LOC106318828, LOC106318837, LOC106318840,
LOC106318846, LOC106318849, LOC106318851, LOC106318855, LOC106318859, LOC106318861, LOC106318872, LOC106318874, LOC106318882, LOC106318886, LOC106318895, LOC106318906, LOC106318907, LOC106318912, LOC106318914, LOC106318923, LOC106318925, LOC106318931, LOC106318940, LOC106318945, LOC106318947, LOC106318951, LOC106318953, LOC106318965, LOC106318968,
LOC106318978, LOC106318983, LOC106318986, LOC106318995, LOC106318997, LOC106318999, LOC106319000, LOC106319005, LOC106319008, LOC106319012, LOC106319014, LOC106319023, LOC106319028, LOC106319030, LOC106319042, LOC106319043, LOC106319044, LOC106319046, LOC106319048, LOC106319049, LOC106319055, LOC106319057, LOC106319063, LOC106319069, LOC106319079,
LOC106319081, LOC106319087, LOC106319088, LOC106319093, LOC106319097, LOC106319105, LOC106319116, LOC106319124, LOC106319129, LOC106319137, LOC106319138, LOC106319144, LOC106319145, LOC106319147, LOC106319155, LOC106319156, LOC106319159, LOC106319170, LOC106319175, LOC106319191, LOC106319209, LOC106319226, LOC106319228, LOC106319232, LOC106319245,
LOC106319247, LOC106319254, LOC106319268, LOC106319269, LOC106319272, LOC106319274, LOC106319278, LOC106319279, LOC106319288, LOC106319290, LOC106319292, LOC106319300, LOC106319301, LOC106319305, LOC106319306, LOC106319311, LOC106319315, LOC106319327, LOC106319334, LOC106319336, LOC106319337, LOC106319344, LOC106319345, LOC106319355, LOC106319363,
LOC106319374, LOC106319376, LOC106319379, LOC106319381, LOC106319397, LOC106319401, LOC106319403, LOC106319404, LOC106319411, LOC106319426, LOC106319428, LOC106319432, LOC106319434, LOC106319435, LOC106319442, LOC106319450, LOC106319466, LOC106319469, LOC106319471, LOC106319482, LOC106319495, LOC106319501, LOC106319506, LOC106319507, LOC106319512,
LOC106319532, LOC106319536, LOC106319544, LOC106319545, LOC106319548, LOC106319550, LOC106319561, LOC106319565, LOC106319573, LOC106319577, LOC106319578, LOC106319581, LOC106319588, LOC106319616, LOC106319628, LOC106319629, LOC106319646, LOC106319654, LOC106319663, LOC106319677, LOC106319679, LOC106319685, LOC106319687, LOC106319691, LOC106319692,
LOC106319702, LOC106319703, LOC106319711, LOC106319714, LOC106319715, LOC106319716, LOC106319726, LOC106319728, LOC106319730, LOC106319735, LOC106319737, LOC106319745, LOC106319752, LOC106319753, LOC106319765, LOC106319771, LOC106319772, LOC106319777, LOC106319780, LOC106319785, LOC106319789, LOC106319811, LOC106319817, LOC106319823, LOC106319829,
LOC106319838, LOC106319853, LOC106319854, LOC106319857, LOC106319866, LOC106319885, LOC106319896, LOC106319908, LOC106319913, LOC106319931, LOC106319959, LOC106319963, LOC106319964, LOC106319968, LOC106319991, LOC106320006, LOC106320012, LOC106320015, LOC106320017, LOC106320018, LOC106320029, LOC106320032, LOC106320039, LOC106320058, LOC106320069,
LOC106320104, LOC106320106, LOC106320112, LOC106320119, LOC106320138, LOC106320148, LOC106320150, LOC106320167, LOC106320184, LOC106320194, LOC106320197, LOC106320206, LOC106320216, LOC106320225, LOC106320234, LOC106320256, LOC106320265, LOC106320276, LOC106320277, LOC106320286, LOC106320288, LOC106320307, LOC106320311, LOC106320316, LOC106320318,
LOC106320327, LOC106320332, LOC106320333, LOC106320347, LOC106320363, LOC106320366, LOC106320370, LOC106320379, LOC106320389, LOC106320391, LOC106320394, LOC106320400, LOC106320423, LOC106320425, LOC106320437, LOC106320439, LOC106320452, LOC106320456, LOC106320458, LOC106320496, LOC106320501, LOC106320502, LOC106320516, LOC106320529, LOC106320536,
LOC106320543, LOC106320548, LOC106320557, LOC106320582, LOC106320583, LOC106320587, LOC106320592, LOC106320593, LOC106320611, LOC106320615, LOC106320618, LOC106320652, LOC106320659, LOC106320665, LOC106320667, LOC106320676, LOC106320679, LOC106320686, LOC106320693, LOC106320700, LOC106320708, LOC106320716, LOC106320731, LOC106320738, LOC106320745,
LOC106320757, LOC106320760, LOC106320763, LOC106320779, LOC106320800, LOC106320801, LOC106320803, LOC106320804, LOC106320820, LOC106320823, LOC106320829, LOC106320838, LOC106320841, LOC106320862, LOC106320869, LOC106320870, LOC106320886, LOC106320889, LOC106320895, LOC106320899, LOC106320918, LOC106320927, LOC106320929, LOC106320930, LOC106320932,
LOC106320937, LOC106320938, LOC106320945, LOC106320946, LOC106320950, LOC106320963, LOC106320965, LOC106320967, LOC106320982, LOC106320988, LOC106320993, LOC106321000, LOC106321002, LOC106321018, LOC106321024, LOC106321033, LOC106321034, LOC106321042, LOC106321068, LOC106321069, LOC106321071, LOC106321075, LOC106321078, LOC106321091, LOC106321102,
LOC106321109, LOC106321114, LOC106321118, LOC106321121, LOC106321123, LOC106321144, LOC106321156, LOC106321157, LOC106321159, LOC106321161, LOC106321197, LOC106321205, LOC106321208, LOC106321221, LOC106321225, LOC106321231, LOC106321245, LOC106321246, LOC106321256, LOC106321267, LOC106321277, LOC106321295, LOC106321310, LOC106321315, LOC106321318,
LOC106321323, LOC106321334, LOC106321343, LOC106321362, LOC106321367, LOC106321369, LOC106321372, LOC106321382, LOC106321397, LOC106321398, LOC106321438, LOC106321443, LOC106321455, LOC106321503, LOC106321517, LOC106321531, LOC106321540, LOC106321544, LOC106321546, LOC106321547, LOC106321575, LOC106321577, LOC106321593, LOC106321633, LOC106321643,
LOC106321646, LOC106321650, LOC106321657, LOC106321658, LOC106321670, LOC106321672, LOC106321693, LOC106321700, LOC106321701, LOC106321717, LOC106321722, LOC106321742, LOC106321758, LOC106321795, LOC106321809, LOC106321825, LOC106321851, LOC106321860, LOC106321869, LOC106321877, LOC106321888, LOC106321911, LOC106321912, LOC106321951, LOC106321986,
LOC106321995, LOC106322027, LOC106322083, LOC106322097, LOC106322102, LOC106322162, LOC106322230, LOC106322253, LOC106322437, LOC106322451, LOC106322460, LOC106322472, LOC106322477, LOC106322483, LOC106322487, LOC106322502, LOC106322503, LOC106322507, LOC106322530, LOC106322558, LOC106322564, LOC106322566, LOC106322572, LOC106322574, LOC106322575,
LOC106322591, LOC106322596, LOC106322606, LOC106322609, LOC106322615, LOC106322624, LOC106322631, LOC106322632, LOC106322635, LOC106322640, LOC106322645, LOC106322653, LOC106322657, LOC106322665, LOC106322666, LOC106322669, LOC106322673, LOC106322675, LOC106322679, LOC106322680, LOC106322686, LOC106322690, LOC106322695, LOC106322702, LOC106322706,
LOC106322715, LOC106322717, LOC106322724, LOC106322738, LOC106322747, LOC106322751, LOC106322759, LOC106322761, LOC106322770, LOC106322781, LOC106322785, LOC106322786, LOC106322792, LOC106322811, LOC106322812, LOC106322821, LOC106322835, LOC106322837, LOC106322839, LOC106322848, LOC106322849, LOC106322855, LOC106322861, LOC106322862, LOC106322864,
LOC106322866, LOC106322872, LOC106322876, LOC106322886, LOC106322887, LOC106322888, LOC106322890, LOC106322891, LOC106322906, LOC106322908, LOC106322917, LOC106322919, LOC106322922, LOC106322934, LOC106322936, LOC106322941, LOC106322946, LOC106322949, LOC106322985, LOC106322987, LOC106322991, LOC106323005, LOC106323007, LOC106323011, LOC106323012,
LOC106323018, LOC106323035, LOC106323039, LOC106323046, LOC106323049, LOC106323052, LOC106323063, LOC106323073, LOC106323075, LOC106323083, LOC106323098, LOC106323099, LOC106323104, LOC106323108, LOC106323109, LOC106323117, LOC106323118, LOC106323128, LOC106323129, LOC106323130, LOC106323145, LOC106323148, LOC106323170, LOC106323171, LOC106323179,
LOC106323188, LOC106323191, LOC106323193, LOC106323197, LOC106323200, LOC106323201, LOC106323206, LOC106323211, LOC106323227, LOC106323229, LOC106323230, LOC106323231, LOC106323233, LOC106323237, LOC106323243, LOC106323270, LOC106323272, LOC106323285, LOC106323298, LOC106323311, LOC106323325, LOC106323336, LOC106323342, LOC106323370, LOC106323372,
LOC106323391, LOC106323393, LOC106323423, LOC106323429, LOC106323434, LOC106323435, LOC106323437, LOC106323456, LOC106323463, LOC106323466, LOC106323467, LOC106323480, LOC106323481, LOC106323503, LOC106323515, LOC106323521, LOC106323528, LOC106323535, LOC106323536, LOC106323539, LOC106323558, LOC106323571, LOC106323586, LOC106323612, LOC106323614,
LOC106323631, LOC106323644, LOC106323645, LOC106323655, LOC106323673, LOC106323690, LOC106323692, LOC106323704, LOC106323720, LOC106323726, LOC106323727, LOC106323728, LOC106323739, LOC106323747, LOC106323750, LOC106323751, LOC106323766, LOC106323787, LOC106323792, LOC106323837, LOC106323848, LOC106323849, LOC106323859, LOC106323863, LOC106323868,
LOC106323887, LOC106323897, LOC106323901, LOC106323905, LOC106323922, LOC106323923, LOC106323934, LOC106323943, LOC106323948, LOC106323953, LOC106323979, LOC106323984, LOC106324004, LOC106324010, LOC106324028, LOC106324069, LOC106324081, LOC106324082, LOC106324084, LOC106324109, LOC106324114, LOC106324132, LOC106324146, LOC106324162, LOC106324167,
LOC106324179, LOC106324184, LOC106324197, LOC106324213, LOC106324219, LOC106324221, LOC106324242, LOC106324247, LOC106324248, LOC106324252, LOC106324257, LOC106324260, LOC106324264, LOC106324271, LOC106324283, LOC106324295, LOC106324303, LOC106324314, LOC106324318, LOC106324328, LOC106324339, LOC106324347, LOC106324364, LOC106324395, LOC106324402,
LOC106324407, LOC106324420, LOC106324439, LOC106324446, LOC106324466, LOC106324472, LOC106324473, LOC106324484, LOC106324494, LOC106324495, LOC106324498, LOC106324505, LOC106324506, LOC106324516, LOC106324521, LOC106324538, LOC106324544, LOC106324560, LOC106324568, LOC106324571, LOC106324574, LOC106324580, LOC106324593, LOC106324601, LOC106324631,
LOC106324634, LOC106324635, LOC106324641, LOC106324646, LOC106324649, LOC106324660, LOC106324685, LOC106324686, LOC106324706, LOC106324707, LOC106324708, LOC106324709, LOC106324717, LOC106324719, LOC106324722, LOC106324726, LOC106324731, LOC106324735, LOC106324745, LOC106324748, LOC106324758, LOC106324761, LOC106324763, LOC106324764, LOC106324768,
LOC106324779, LOC106324782, LOC106324785, LOC106324786, LOC106324787, LOC106324802, LOC106324809, LOC106324810, LOC106324811, LOC106324827, LOC106324834, LOC106324836, LOC106324838, LOC106324843, LOC106324848, LOC106324849, LOC106324854, LOC106324860, LOC106324863, LOC106324875, LOC106324876, LOC106324881, LOC106324931, LOC106324932, LOC106324934,
LOC106324941, LOC106324944, LOC106324953, LOC106324957, LOC106324961, LOC106324980, LOC106324982, LOC106324984, LOC106324995, LOC106324997, LOC106325000, LOC106325001, LOC106325003, LOC106325011, LOC106325013, LOC106325026, LOC106325046, LOC106325049, LOC106325059, LOC106325064, LOC106325072, LOC106325081, LOC106325087, LOC106325099, LOC106325101,
LOC106325111, LOC106325115, LOC106325123, LOC106325124, LOC106325129, LOC106325135, LOC106325142, LOC106325158, LOC106325161, LOC106325164, LOC106325168, LOC106325172, LOC106325174, LOC106325187, LOC106325188, LOC106325198, LOC106325207, LOC106325213, LOC106325225, LOC106325226, LOC106325234, LOC106325236, LOC106325243, LOC106325248, LOC106325249,
LOC106325255, LOC106325260, LOC106325262, LOC106325265, LOC106325270, LOC106325276, LOC106325281, LOC106325285, LOC106325288, LOC106325297, LOC106325301, LOC106325305, LOC106325313, LOC106325322, LOC106325351, LOC106325361, LOC106325368, LOC106325376, LOC106325395, LOC106325404, LOC106325406, LOC106325410, LOC106325412, LOC106325416, LOC106325418,
LOC106325448, LOC106325449, LOC106325454, LOC106325481, LOC106325501, LOC106325504, LOC106325507, LOC106325515, LOC106325519, LOC106325525, LOC106325534, LOC106325541, LOC106325543, LOC106325550, LOC106325562, LOC106325572, LOC106325584, LOC106325588, LOC106325594, LOC106325598, LOC106325599, LOC106325603, LOC106325605, LOC106325609, LOC106325615,
LOC106325616, LOC106325618, LOC106325626, LOC106325632, LOC106325644, LOC106325645, LOC106325651, LOC106325679, LOC106325685, LOC106325688, LOC106325697, LOC106325699, LOC106325700, LOC106325708, LOC106325712, LOC106325719, LOC106325725, LOC106325734, LOC106325737, LOC106325743, LOC106325746, LOC106325754, LOC106325758, LOC106325772, LOC106325773,
LOC106325776, LOC106325782, LOC106325785, LOC106325786, LOC106325790, LOC106325792, LOC106325799, LOC106325800, LOC106325807, LOC106325809, LOC106325813, LOC106325816, LOC106325818, LOC106325820, LOC106325833, LOC106325841, LOC106325853, LOC106325863, LOC106325882, LOC106325887, LOC106325896, LOC106325900, LOC106325910, LOC106325915, LOC106325923,
LOC106325925, LOC106325932, LOC106325935, LOC106325937, LOC106325941, LOC106325944, LOC106325961, LOC106325967, LOC106325974, LOC106325975, LOC106325981, LOC106325983, LOC106325991, LOC106325996, LOC106326005, LOC106326008, LOC106326020, LOC106326037, LOC106326042, LOC106326044, LOC106326054, LOC106326058, LOC106326065, LOC106326068, LOC106326088,
LOC106326097, LOC106326100, LOC106326119, LOC106326128, LOC106326145, LOC106326150, LOC106326158, LOC106326162, LOC106326164, LOC106326172, LOC106326174, LOC106326178, LOC106326198, LOC106326216, LOC106326218, LOC106326240, LOC106326251, LOC106326253, LOC106326267, LOC106326268, LOC106326285, LOC106326299, LOC106326308, LOC106326311, LOC106326314,
LOC106326317, LOC106326319, LOC106326320, LOC106326325, LOC106326338, LOC106326343, LOC106326347, LOC106326360, LOC106326362, LOC106326370, LOC106326383, LOC106326384, LOC106326385, LOC106326399, LOC106326413, LOC106326416, LOC106326423, LOC106326427, LOC106326432, LOC106326443, LOC106326462, LOC106326483, LOC106326505, LOC106326520, LOC106326526,
LOC106326527, LOC106326538, LOC106326543, LOC106326544, LOC106326550, LOC106326557, LOC106326558, LOC106326559, LOC106326561, LOC106326584, LOC106326607, LOC106326619, LOC106326621, LOC106326627, LOC106326635, LOC106326645, LOC106326654, LOC106326655, LOC106326657, LOC106326658, LOC106326664, LOC106326667, LOC106326668, LOC106326680, LOC106326681,
LOC106326690, LOC106326694, LOC106326701, LOC106326710, LOC106326716, LOC106326730, LOC106326738, LOC106326743, LOC106326747, LOC106326749, LOC106326750, LOC106326773, LOC106326776, LOC106326778, LOC106326779, LOC106326788, LOC106326794, LOC106326797, LOC106326799, LOC106326811, LOC106326812, LOC106326814, LOC106326821, LOC106326849, LOC106326857,
LOC106326870, LOC106326885, LOC106326891, LOC106326893, LOC106326897, LOC106326916, LOC106326921, LOC106326935, LOC106326940, LOC106326948, LOC106326949, LOC106326999, LOC106327000, LOC106327002, LOC106327004, LOC106327013, LOC106327031, LOC106327032, LOC106327035, LOC106327037, LOC106327040, LOC106327043, LOC106327044, LOC106327050, LOC106327053,
LOC106327057, LOC106327060, LOC106327063, LOC106327069, LOC106327075, LOC106327077, LOC106327084, LOC106327085, LOC106327089, LOC106327098, LOC106327102, LOC106327106, LOC106327114, LOC106327116, LOC106327119, LOC106327125, LOC106327127, LOC106327132, LOC106327148, LOC106327153, LOC106327157, LOC106327160, LOC106327163, LOC106327169, LOC106327170,
LOC106327177, LOC106327183, LOC106327186, LOC106327189, LOC106327200, LOC106327202, LOC106327206, LOC106327208, LOC106327212, LOC106327214, LOC106327224, LOC106327229, LOC106327230, LOC106327235, LOC106327255, LOC106327269, LOC106327277, LOC106327296, LOC106327319, LOC106327323, LOC106327340, LOC106327349, LOC106327354, LOC106327363, LOC106327367,
LOC106327372, LOC106327375, LOC106327378, LOC106327386, LOC106327389, LOC106327391, LOC106327412, LOC106327414, LOC106327415, LOC106327421, LOC106327430, LOC106327431, LOC106327432, LOC106327437, LOC106327438, LOC106327442, LOC106327443, LOC106327458, LOC106327463, LOC106327465, LOC106327482, LOC106327492, LOC106327497, LOC106327501, LOC106327506,
LOC106327515, LOC106327519, LOC106327520, LOC106327523, LOC106327526, LOC106327530, LOC106327534, LOC106327539, LOC106327541, LOC106327546, LOC106327557, LOC106327568, LOC106327572, LOC106327575, LOC106327576, LOC106327584, LOC106327607, LOC106327615, LOC106327621, LOC106327634, LOC106327648, LOC106327687, LOC106327697, LOC106327719, LOC106327737,
LOC106327741, LOC106327743, LOC106327746, LOC106327752, LOC106327757, LOC106327759, LOC106327762, LOC106327775, LOC106327782, LOC106327799, LOC106327821, LOC106327838, LOC106327847, LOC106327848, LOC106327853, LOC106327855, LOC106327867, LOC106327868, LOC106327877, LOC106327878, LOC106327888, LOC106327890, LOC106327894, LOC106327899, LOC106327901,
LOC106327923, LOC106327924, LOC106327939, LOC106327942, LOC106327949, LOC106327953, LOC106327954, LOC106327958, LOC106327959, LOC106327960, LOC106327969, LOC106327971, LOC106327983, LOC106327996, LOC106327997, LOC106328000, LOC106328005, LOC106328014, LOC106328021, LOC106328028, LOC106328030, LOC106328032, LOC106328033, LOC106328038, LOC106328039,
LOC106328051, LOC106328085, LOC106328090, LOC106328091, LOC106328100, LOC106328103, LOC106328112, LOC106328114, LOC106328125, LOC106328127, LOC106328130, LOC106328131, LOC106328135, LOC106328136, LOC106328139, LOC106328140, LOC106328148, LOC106328149, LOC106328151, LOC106328160, LOC106328162, LOC106328164, LOC106328166, LOC106328168, LOC106328184,
LOC106328185, LOC106328194, LOC106328216, LOC106328222, LOC106328223, LOC106328230, LOC106328234, LOC106328241, LOC106328242, LOC106328248, LOC106328255, LOC106328257, LOC106328268, LOC106328273, LOC106328276, LOC106328286, LOC106328290, LOC106328293, LOC106328296, LOC106328315, LOC106328333, LOC106328337, LOC106328341, LOC106328346, LOC106328349,
LOC106328363, LOC106328365, LOC106328366, LOC106328367, LOC106328368, LOC106328379, LOC106328384, LOC106328388, LOC106328390, LOC106328398, LOC106328399, LOC106328403, LOC106328405, LOC106328418, LOC106328424, LOC106328429, LOC106328437, LOC106328438, LOC106328439, LOC106328452, LOC106328459, LOC106328468, LOC106328479, LOC106328485, LOC106328486,
LOC106328487, LOC106328488, LOC106328495, LOC106328496, LOC106328497, LOC106328503, LOC106328506, LOC106328528, LOC106328535, LOC106328538, LOC106328544, LOC106328547, LOC106328549, LOC106328552, LOC106328559, LOC106328562, LOC106328576, LOC106328589, LOC106328590, LOC106328593, LOC106328594, LOC106328597, LOC106328604, LOC106328605, LOC106328616,
LOC106328622, LOC106328634, LOC106328638, LOC106328639, LOC106328644, LOC106328648, LOC106328663, LOC106328673, LOC106328676, LOC106328678, LOC106328690, LOC106328691, LOC106328704, LOC106328708, LOC106328717, LOC106328718, LOC106328723, LOC106328735, LOC106328743, LOC106328753, LOC106328769, LOC106328789, LOC106328806, LOC106328809, LOC106328821,
LOC106328827, LOC106328833, LOC106328834, LOC106328837, LOC106328845, LOC106328847, LOC106328849, LOC106328853, LOC106328855, LOC106328856, LOC106328857, LOC106328859, LOC106328862, LOC106328865, LOC106328884, LOC106328891, LOC106328898, LOC106328901, LOC106328902, LOC106328909, LOC106328912, LOC106328915, LOC106328926, LOC106328930, LOC106328939,
LOC106328940, LOC106328942, LOC106328944, LOC106328947, LOC106328950, LOC106328951, LOC106328954, LOC106328957, LOC106328959, LOC106328962, LOC106328977, LOC106328978, LOC106328979, LOC106328980, LOC106328981, LOC106328982, LOC106329012, LOC106329018, LOC106329021, LOC106329032, LOC106329042, LOC106329069, LOC106329072, LOC106329084, LOC106329086,
LOC106329091, LOC106329099, LOC106329101, LOC106329119, LOC106329120, LOC106329122, LOC106329135, LOC106329153, LOC106329167, LOC106329191, LOC106329194, LOC106329200, LOC106329202, LOC106329208, LOC106329209, LOC106329237, LOC106329239, LOC106329260, LOC106329266, LOC106329267, LOC106329276, LOC106329281, LOC106329282, LOC106329302, LOC106329313,
LOC106329318, LOC106329332, LOC106329377, LOC106329380, LOC106329385, LOC106329387, LOC106329415, LOC106329428, LOC106329442, LOC106329459, LOC106329461, LOC106329462, LOC106329463, LOC106329465, LOC106329495, LOC106329506, LOC106329508, LOC106329513, LOC106329514, LOC106329515, LOC106329518, LOC106329519, LOC106329523, LOC106329536, LOC106329537,
LOC106329545, LOC106329552, LOC106329556, LOC106329569, LOC106329573, LOC106329589, LOC106329600, LOC106329665, LOC106329668, LOC106329677, LOC106329719, LOC106329732, LOC106329748, LOC106329768, LOC106329777, LOC106329778, LOC106329786, LOC106329788, LOC106329810, LOC106329821, LOC106329822, LOC106329824, LOC106329844, LOC106329862, LOC106329866,
LOC106329882, LOC106329897, LOC106329917, LOC106329922, LOC106329936, LOC106329937, LOC106329953, LOC106329961, LOC106329974, LOC106329984, LOC106329999, LOC106330001, LOC106330025, LOC106330032, LOC106330036, LOC106330042, LOC106330044, LOC106330047, LOC106330063, LOC106330069, LOC106330082, LOC106330085, LOC106330105, LOC106330106, LOC106330107,
LOC106330110, LOC106330117, LOC106330140, LOC106330151, LOC106330153, LOC106330159, LOC106330196, LOC106330201, LOC106330203, LOC106330204, LOC106330210, LOC106330220, LOC106330234, LOC106330247, LOC106330268, LOC106330269, LOC106330273, LOC106330274, LOC106330281, LOC106330319, LOC106330344, LOC106330346, LOC106330354, LOC106330369, LOC106330379,
LOC106330386, LOC106330392, LOC106330416, LOC106330429, LOC106330434, LOC106330458, LOC106330471, LOC106330489, LOC106330497, LOC106330500, LOC106330518, LOC106330523, LOC106330530, LOC106330533, LOC106330539, LOC106330540, LOC106330560, LOC106330576, LOC106330591, LOC106330594, LOC106330606, LOC106330611, LOC106330623, LOC106330742, LOC106330752,
LOC106330753, LOC106330755, LOC106330770, LOC106330772, LOC106330780, LOC106330788, LOC106330799, LOC106330807, LOC106330828, LOC106330833, LOC106330853, LOC106330854, LOC106330863, LOC106330868, LOC106330889, LOC106330898, LOC106330905, LOC106330914, LOC106330915, LOC106330928, LOC106330929, LOC106330938, LOC106330953, LOC106330981, LOC106330982,
LOC106330987, LOC106331010, LOC106331022, LOC106331026, LOC106331046, LOC106331048, LOC106331057, LOC106331061, LOC106331068, LOC106331078, LOC106331100, LOC106331105, LOC106331110, LOC106331120, LOC106331131, LOC106331137, LOC106331158, LOC106331159, LOC106331162, LOC106331185, LOC106331186, LOC106331188, LOC106331194, LOC106331200, LOC106331209,
LOC106331216, LOC106331238, LOC106331254, LOC106331264, LOC106331271, LOC106331287, LOC106331290, LOC106331300, LOC106331301, LOC106331302, LOC106331304, LOC106331314, LOC106331321, LOC106331325, LOC106331330, LOC106331347, LOC106331360, LOC106331363, LOC106331372, LOC106331375, LOC106331386, LOC106331387, LOC106331389, LOC106331398, LOC106331403,
LOC106331414, LOC106331417, LOC106331426, LOC106331437, LOC106331444, LOC106331448, LOC106331450, LOC106331459, LOC106331470, LOC106331480, LOC106331482, LOC106331483, LOC106331489, LOC106331494, LOC106331498, LOC106331499, LOC106331503, LOC106331513, LOC106331521, LOC106331528, LOC106331543, LOC106331544, LOC106331560, LOC106331566, LOC106331589,
LOC106331590, LOC106331603, LOC106331616, LOC106331623, LOC106331628, LOC106331641, LOC106331654, LOC106331662, LOC106331664, LOC106331671, LOC106331685, LOC106331710, LOC106331717, LOC106331721, LOC106331729, LOC106331733, LOC106331734, LOC106331750, LOC106331751, LOC106331754, LOC106331757, LOC106331760, LOC106331763, LOC106331769, LOC106331770,
LOC106331771, LOC106331784, LOC106331786, LOC106331787, LOC106331796, LOC106331809, LOC106331815, LOC106331824, LOC106331827, LOC106331841, LOC106331843, LOC106331844, LOC106331845, LOC106331864, LOC106331865, LOC106331867, LOC106331870, LOC106331879, LOC106331881, LOC106331893, LOC106331902, LOC106331911, LOC106331916, LOC106331917, LOC106331924,
LOC106331929, LOC106331951, LOC106331952, LOC106331964, LOC106331966, LOC106331969, LOC106331972, LOC106331978, LOC106331980, LOC106331985, LOC106331988, LOC106331996, LOC106332004, LOC106332006, LOC106332007, LOC106332017, LOC106332034, LOC106332042, LOC106332043, LOC106332045, LOC106332049, LOC106332051, LOC106332052, LOC106332053, LOC106332070,
LOC106332071, LOC106332079, LOC106332084, LOC106332100, LOC106332106, LOC106332116, LOC106332121, LOC106332122, LOC106332127, LOC106332136, LOC106332142, LOC106332151, LOC106332158, LOC106332161, LOC106332163, LOC106332173, LOC106332186, LOC106332197, LOC106332223, LOC106332228, LOC106332230, LOC106332240, LOC106332255, LOC106332260, LOC106332262
